Pyruvate metabolism - Cysteiniphilum sp. QT6929
KEGG pathway cys00620
Organism: Cysteiniphilum sp. QT6929 (Prokaryotes > Bacteria > other Gammaproteobacteria > Cysteiniphilum)
Genes are placed on KEGG's reference pathway by orthology. The organism may not use every step.
Class: Metabolism > Carbohydrate metabolism

## Pyruvate oxidation, pyruvate => acetyl-CoA (module M00307, complete in this genome)
Step 1: Pyruvate + Thiamin diphosphate => 2-(alpha-Hydroxyethyl)thiamine diphosphate. Pyruvate + Thiamin diphosphate <=> 2-(alpha-Hydroxyethyl)thiamine diphosphate + CO2 (R00014, EC 1.2.4.1). Catalysed by pyruvate dehydrogenase E1 component: aceE (NYP54_02860).
Step 2: 2-(alpha-Hydroxyethyl)thiamine diphosphate + Enzyme N6-(lipoyl)lysine <=> [Dihydrolipoyllysine-residue acetyltransferase] S-acetyldihydrolipoyllysine + Thiamin diphosphate (R03270, EC 1.2.4.1). Catalysed by pyruvate dehydrogenase E1 component: aceE.
Step 3: [Dihydrolipoyllysine-residue acetyltransferase] S-acetyldihydrolipoyllysine <=> Acetyl-CoA + Enzyme N6-(dihydrolipoyl)lysine. Acetyl-CoA + Enzyme N6-(dihydrolipoyl)lysine <=> CoA + [Dihydrolipoyllysine-residue acetyltransferase] S-acetyldihydrolipoyllysine (R02569, EC 2.3.1.12). Catalysed by pyruvate dehydrogenase E2 component (dihydrolipoyllysine-residue acetyltransferase): aceF (NYP54_02855).
* Alternative to steps 1-3: Pyruvate => Acetyl-CoA. Pyruvate + CoA + NAD+ <=> Acetyl-CoA + CO2 + NADH + H+ (R00209, EC 1.2.1.104). Catalysed by pyruvate dehydrogenase E1 component: aceE; dihydrolipoyl dehydrogenase: lpdA (NYP54_02850); pyruvate dehydrogenase E2 component (dihydrolipoyllysine-residue acetyltransferase): aceF.
Step 4: Enzyme N6-(dihydrolipoyl)lysine <=> Enzyme N6-(lipoyl)lysine. Enzyme N6-(dihydrolipoyl)lysine + NAD+ <=> Enzyme N6-(lipoyl)lysine + NADH + H+ (R07618, EC 1.8.1.4). Catalysed by dihydrolipoyl dehydrogenase: lpdA.

## Phosphate acetyltransferase-acetate kinase pathway, acetyl-CoA => acetate (module M00579, complete in this genome)
Step 1: Acetyl-CoA <=> Acetyl phosphate. Acetyl-CoA + Orthophosphate <=> CoA + Acetyl phosphate (R00230, EC 2.3.1.8). Catalysed by phosphate acetyltransferase: pta (NYP54_04350).
Step 2: Acetyl phosphate <=> Acetate. ATP + Acetate <=> ADP + Acetyl phosphate (R00315, EC 2.7.2.1). Catalysed by acetate kinase: NYP54_04345.

## CAM (Crassulacean acid metabolism), dark (module M00168, complete in this genome)
Step 1: Phosphoenolpyruvate + CO2 => Oxaloacetate. Orthophosphate + Oxaloacetate <=> H2O + Phosphoenolpyruvate + CO2 (R00345, EC 4.1.1.31). Catalysed by phosphoenolpyruvate carboxylase: ppc (NYP54_04255).
Step 2: Oxaloacetate <=> (S)-Malate. (S)-Malate + NAD+ <=> Oxaloacetate + NADH + H+ (R00342, EC 1.1.1.37). Catalysed by malate dehydrogenase: NYP54_10585.

## Further reactions
* Phosphoenolpyruvate => Pyruvate. ATP + Pyruvate <=> ADP + Phosphoenolpyruvate (R00200, EC 2.7.1.40). Catalysed by pyruvate kinase: pyk (NYP54_10675).
* Acetate <=> Acetyl adenylate. ATP + Acetate <=> Diphosphate + Acetyl adenylate (R00316, EC 6.2.1.1). Catalysed by acetyl-CoA synthetase: NYP54_00185, acs (NYP54_10695).
* Acetyl adenylate <=> Acetyl-CoA. Acetyl adenylate + CoA <=> AMP + Acetyl-CoA (R00236, EC 6.2.1.1). Catalysed by acetyl-CoA synthetase: NYP54_00185, acs.
* (S)-Malate <=> Pyruvate. (S)-Malate + NAD+ <=> Pyruvate + CO2 + NADH + H+ (R00214, EC 1.1.1.38). Catalysed by malate dehydrogenase (oxaloacetate-decarboxylating): NYP54_04895, NYP54_06260.
* Acetyl-CoA => Malonyl-CoA. ATP + Acetyl-CoA + HCO3- <=> ADP + Orthophosphate + Malonyl-CoA (R00742, EC 6.4.1.2). Catalysed by acetyl-CoA carboxylase, biotin carboxylase subunit: accC (NYP54_07930); acetyl-CoA carboxylase carboxyl transferase subunit alpha: NYP54_00950; acetyl-CoA carboxylase carboxyl transferase subunit beta: accD (NYP54_10285); acetyl-CoA carboxylase biotin carboxyl carrier protein: accB (NYP54_07935).
* Acetyl-CoA => alpha-Isopropylmalate. alpha-Isopropylmalate + CoA <=> Acetyl-CoA + 3-Methyl-2-oxobutanoic acid + H2O (R01213, EC 2.3.3.13). Catalysed by 2-isopropylmalate synthase: NYP54_08310.
* Oxaloacetate <=> Phosphoenolpyruvate. ATP + Oxaloacetate <=> ADP + Phosphoenolpyruvate + CO2 (R00341, EC 4.1.1.49). Catalysed by phosphoenolpyruvate carboxykinase (ATP): pckA (NYP54_02475).
* Phosphoenolpyruvate => Pyruvate. Nucleoside triphosphate + Pyruvate <=> NDP + Phosphoenolpyruvate (R02320, EC 2.7.1.40). Catalysed by pyruvate kinase: pyk.
* (S)-Malate <=> Fumarate. (S)-Malate <=> Fumarate + H2O (R01082, EC 4.2.1.2). Catalysed by fumarate hydratase, class I: NYP54_09060; fumarate hydratase, class II: fumC (NYP54_00500).
* (S)-Lactate => Pyruvate. (S)-Lactate + 2 Ferricytochrome c <=> Pyruvate + 2 Ferrocytochrome c + 2 H+ (R00196, EC 1.1.2.3). Catalysed by L-lactate dehydrogenase (cytochrome): NYP54_06455.
* (R)-S-Lactoylglutathione => (R)-Lactate. (R)-S-Lactoylglutathione + H2O <=> Glutathione + (R)-Lactate (R01736, EC 3.1.2.6). Catalysed by hydroxyacylglutathione hydrolase: gloB (NYP54_04760).
* (R)-S-Lactoylglutathione <=> Methylglyoxal. (R)-S-Lactoylglutathione <=> Glutathione + Methylglyoxal (R02530, EC 4.4.1.5). Catalysed by lactoylglutathione lyase: gloA (NYP54_11270).

## Modules complete in this genome
* Phosphate acetyltransferase-acetate kinase pathway, acetyl-CoA => acetate (M00579)
* CAM (Crassulacean acid metabolism), dark (M00168)
* Pyruvate oxidation, pyruvate => acetyl-CoA (M00307)
